Organism: Frankia alni ACN14a, genome GCF_000058485.1 (Actinomycetota); 3 of 3 orthologous groups of one pathway present.

- ThrB, Homoserine kinase (COG0083; EC 2.7.1.39): FRAAL_RS25905 (WP_157892222.1, 426 aa)
  L-homoserine + ATP = O-phospho-L-homoserine + ADP + H(+)
- SrkA, Homoserine kinase (COG2334; EC 2.7.1.39): FRAAL_RS16520 (WP_041939392.1, 249 aa), FRAAL_RS17295 (WP_231861057.1, 272 aa), FRAAL_RS24225 (WP_011606643.1, 401 aa)
  L-homoserine + ATP = O-phospho-L-homoserine + ADP + H(+)
- ThrC, Threonine synthase (COG0498; EC 4.2.3.1): FRAAL_RS25910 (WP_011607008.1, 405 aa), FRAAL_RS29255 (WP_041939957.1, 425 aa)
  O-phospho-L-homoserine + H2O = L-threonine + phosphate

Pathway or system: Threonine biosynthesis.
